MapMan bin: External stimuli response > pathogen > defense mechanisms > systemic acquired resistance (SAR) > pipecolic acid metabolism > cyclodeaminase (SARD4)
Species: Cucumis sativus
Database: MapMan bin assignment (MapMan store resource 536)
Identifier: 26.9.3.1.5.2
Parent bin: External stimuli response > pathogen > defense mechanisms > systemic acquired resistance (SAR) > pipecolic acid metabolism

Genes assigned to this bin (1):
- csav3_3g017540
